AMP biosynthesis via de novo pathway in Natronoarchaeum philippinense

Class: Purine metabolism. Proteins placed by automatic annotation (unreviewed entries).

Sub-pathway: AMP from IMP
Step 1 of 2: adenylosuccinate synthase (EC 6.3.4.4). Genes: purA (SAMN06269185_0831, A0A285NBJ8)
  IMP + L-aspartate + GTP = N(6)-(1,2-dicarboxyethyl)-AMP + GDP + phosphate + 2 H(+) [RHEA:15753]
Step 2 of 2: adenylosuccinate lyase (EC 4.3.2.2). Genes: SAMN06269185_1978 (A0A285NV60)
  (2S)-2-[5-amino-1-(5-phospho-beta-D-ribosyl)imidazole-4-carboxamido]succinate = 5-amino-1-(5-phospho-beta-D-ribosyl)imidazole-4-carboxamide + fumarate [RHEA:23920]
  N(6)-(1,2-dicarboxyethyl)-AMP = fumarate + AMP [RHEA:16853]
